Valine, leucine and isoleucine biosynthesis - Centruroides sculpturatus (bark scorpion)
KEGG pathway cscu00290
Organism: Centruroides sculpturatus (bark scorpion) (Eukaryotes > Animals > other Arthropods > Chelicerates)
Genes are placed on KEGG's reference pathway by orthology. The organism may not use every step.
Class: Metabolism > Amino acid metabolism

## Reactions
- 3-Methyl-2-oxobutanoic acid => L-Valine. L-Valine + 2-Oxoglutarate <=> 3-Methyl-2-oxobutanoic acid + L-Glutamate (R01214, EC 2.6.1.42). Catalysed by branched-chain amino acid aminotransferase: 111623260.
- (S)-3-Methyl-2-oxopentanoic acid => L-Isoleucine. L-Isoleucine + 2-Oxoglutarate <=> (S)-3-Methyl-2-oxopentanoic acid + L-Glutamate (R02199, EC 2.6.1.42). Catalysed by branched-chain amino acid aminotransferase: 111623260.
- L-Threonine => 2-Oxobutanoate. L-Threonine <=> 2-Oxobutanoate + Ammonia (R00996, EC 4.3.1.19). Catalysed by threonine dehydratase: 111630494; L-serine/L-threonine ammonia-lyase: 111629262.
- L-Leucine <=> 4-Methyl-2-oxopentanoate. L-Leucine + 2-Oxoglutarate <=> 4-Methyl-2-oxopentanoate + L-Glutamate (R01090, EC 2.6.1.42). Catalysed by branched-chain amino acid aminotransferase: 111623260.
